# Phenylalanine metabolism - Neisseria flavescens
KEGG pathway nfv00360
Organism: Neisseria flavescens (Prokaryotes > Bacteria > Betaproteobacteria > Neisseria)
The steps and any description are KEGG's general ones. This genome's genes are matched to them by orthology.
Class: Metabolism > Amino acid metabolism

## Reactions
- Phenylpyruvate <=> L-Phenylalanine. L-Phenylalanine + 2-Oxoglutarate <=> Phenylpyruvate + L-Glutamate (R00694, EC 2.6.1.1, 2.6.1.57, 2.6.1.9). Catalysed by aspartate aminotransferase: FAH67_06520; histidinol-phosphate aminotransferase: FAH67_06975; aromatic-amino-acid transaminase: FAH67_06560.
- D-Phenylalanine => Phenylpyruvate. D-Phenylalanine + H2O + Quinone <=> Phenylpyruvate + Ammonia + Hydroquinone (R01374, EC 1.4.5.1). Catalysed by D-amino-acid dehydrogenase: FAH67_10220.
- 2-Phenylacetamide => Phenylacetic acid. 2-Phenylacetamide + H2O <=> Phenylacetic acid + Ammonia (R02540, EC 3.5.1.4). Catalysed by amidase: FAH67_07935.
